A KEGG organism pathway
Organism: Wallemia ichthyophaga (Eukaryotes > Fungi > Basidiomycetes > Wallemiomycetes)
Derived from the reference map by orthology, which does not show that the pathway is active here.

## Reactions
  1-Phosphatidyl-D-myo-inositol => (GlcNAc)1 (Ino-P)1. UDP-N-acetyl-D-glucosamine + 1-Phosphatidyl-D-myo-inositol <=> UDP + G00143 (R05916, EC 2.4.1.198). Catalysed by phosphatidylinositol N-acetylglucosaminyltransferase subunit A: J056_002266.
  (GlcNAc)1 (Ino-P)1 => (GlcN)1 (Ino-P)1. G00143 + H2O <=> G00144 + Acetate (R05917, EC 3.5.1.89). Catalysed by N-acetylglucosaminylphosphatidylinositol deacetylase: J056_000065.
  (GlcN)1 (Ino-P)1 => (GlcN)1 (Ino(acyl)-P)1. G00144 + Palmitoyl-CoA <=> G00145 + CoA (R05918, EC 2.3.-.-). Catalysed by glucosaminylphosphatidylinositol acyltransferase: J056_004031.
  (GlcN)1 (Ino(acyl)-P)1 => (GlcN)1 (Ino(acyl)-P)1 (Man)1. Dolichyl phosphate D-mannose + G00145 <=> Dolichyl phosphate + G00146 (R05919, EC 2.4.1.-). Catalysed by GPI mannosyltransferase 1 subunit M: J056_003083.
  (GlcN)1 (Ino(acyl)-P)1 (Man)1 <=> (GlcN)1 (Ino(acyl)-P)1 (Man)2. G00146 + Dolichyl phosphate D-mannose <=> G13128 + Dolichyl phosphate (R12350, EC 2.4.1.-). Catalysed by GPI mannosyltransferase 2: J056_002566.
  (GlcN)1 (Ino(acyl)-P)1 (Man)2 (EtN)1 (P)1 => (GlcN)1 (Ino(acyl)-P)1 (Man)3 (EtN)1 (P)1. Dolichyl phosphate D-mannose + G00148 <=> Dolichyl phosphate + G00149 (R05922, EC 2.4.1.-). Catalysed by GPI mannosyltransferase 3: J056_004358.
  (GlcN)1 (Ino(acyl)-P)1 (Man)3 (EtN)1 (P)1 => (GlcN)1 (Ino(acyl)-P)1 (Man)3 (EtN)2 (P)2. Phosphatidylethanolamine + G00149 <=> 1,2-Diacyl-sn-glycerol + G13044 (R08107, EC 2.7.-.-). Catalysed by GPI ethanolamine phosphate transferase 3 subunit O: J056_003438.
  C22970 => C22971. C22970 + H2O <=> C22971 + Hexadecanoic acid (R13398, EC 3.-.-.-). Catalysed by GPI inositol-deacylase: J056_004771.
  (GlcN)1 (Ino(acyl)-P)1 (Man)4 (EtN)1 (P)1 + Phosphatidylethanolamine => (GlcN)1 (Ino(acyl)-P)1 (Man)4 (EtN)2 (P)2. Phosphatidylethanolamine + G00140 <=> 1,2-Diacyl-sn-glycerol + G00141 (R05923, EC 2.7.-.-). Catalysed by GPI ethanolamine phosphate transferase 3 subunit O: J056_003438.
  C22972 => Hexadecanoic acid + C22966. C22972 + H2O <=> C22966 + Hexadecanoic acid (R12687, EC 3.-.-.-). Catalysed by GPI inositol-deacylase: J056_004771.

## Other genes on the map
  J056_002264: GPI-anchor transamidase [K05290]
  J056_003780: GPI transamidase component PIG-S-like protein [K05291]
  J056_000817: GPI transamidase component PIG-T [K05292]
  J056_003507: Phosphatidylinositol glycan anchor biosynthesis class U protein [K05293]

This pathway is Glycosylphosphatidylinositol (GPI)-anchor biosynthesis - Wallemia ichthyophaga.
KEGG pathway wic00563
Class: Metabolism > Glycan biosynthesis and metabolism

Cell surface proteins can be attached to the cell membrane via the glycolipid structure called glycosylphosphatidylinositol (GPI) anchor. Hundreds of GPI-anchored proteins have been identified in many eukaryotes ranging from protozoa and fungi to mammals. All protein-linked GPI anchors share a common core structure, characterized by the substructure Man (a1-4) GlcN (a1-6) myo-inositol-1P-lipid. Biosynthesis of GPI anchors proceeds in three stages: (i) preassembly of a GPI precursor in the ER membrane, (ii) attachment of the GPI to the C-terminus of a newly synthesized protein in the lumen of the ER, and (iii) lipid remodeling and/or carbohydrate side-chain modifications in the ER and the Golgi. Defects of GPI anchor biosynthesis gene result in a genetic disorder, paroxysmal nocturnal hemoglobinuria.
